Lysine biosynthesis in Butyrivibrio proteoclasticus B316

Genome GCF_000145035.1 (Clostridia); 8 of 12 orthologous groups present.

- MetL1, Aspartate kinase (COG0527; EC 2.7.2.4): BPR_RS12335 (WP_013281826.1, 439 aa)
- Asd, Aspartate-semialdehyde dehydrogenase (COG0136; EC 1.2.1.11): BPR_RS08455 (WP_013281055.1, 361 aa)
- DapA, 4-hydroxy-tetrahydrodipicolinate synthase (COG0329; EC 4.3.3.7): BPR_RS12405 (WP_013281840.1, 295 aa)
- DapB, 4-hydroxy-tetrahydrodipicolinate reductase (COG0289; EC 1.17.1.8): BPR_RS12400 (WP_013281839.1, 251 aa)
- DapF, Diaminopimelate epimerase (COG0253; EC 5.1.1.7): BPR_RS12075 (WP_013281774.1, 307 aa)
- LysA, Diaminopimelate decarboxylase (COG0019; EC 4.1.1.20): BPR_RS06100 (WP_013280592.1, 408 aa), BPR_RS06340 (WP_026662743.1, 430 aa)
- ARO8, 2-aminoadipate aminotransferase (COG1167; EC 2.6.1.39): BPR_RS10040 (WP_013281368.1, 430 aa), BPR_RS16190 (WP_013282563.1, 359 aa)
- Saccharopine reductase, EC 1.5.1.10 (COG1748): BPR_RS06095 (WP_013280591.1, 420 aa)
Not found in this genome: DapD (COG2171), AbgB (COG1473), LysX (COG0189), Lys2b (COG3320)
